Organism: Bordetella genomosp. 2. Proteins placed by automatic annotation (unreviewed entries).

Sub-pathway: (S)-malate from isocitrate
Step 2 of 2: malate synthase (EC 2.3.3.9). Genes: glcB (CAL24_23075, A0A261V797)
  glyoxylate + acetyl-CoA + H2O = (S)-malate + CoA + H(+) [RHEA:18181]

Pathway: glyoxylate cycle (carbohydrate metabolism) in Bordetella genomosp. 2.
